Thiamine diphosphate biosynthesis in Streptomyces caatingaensis

Class: Cofactor biosynthesis. Proteins placed by automatic annotation (unreviewed entries).

Sub-pathway: 4-amino-2-methyl-5-diphosphomethylpyrimidine from 5-amino-1-(5-phospho-D-ribosyl)imidazole
Step 2 of 3: hydroxymethylpyrimidine kinase (EC 2.7.1.49); phosphooxymethylpyrimidine kinase (EC 2.7.4.7). Genes: AC230_18465 (A0A0K9XCI7)
  4-amino-5-hydroxymethyl-2-methylpyrimidine + ATP = 4-amino-2-methyl-5-(phosphooxymethyl)pyrimidine + ADP + H(+) [RHEA:23096]
  4-amino-2-methyl-5-(phosphooxymethyl)pyrimidine + ATP = 4-amino-2-methyl-5-(diphosphooxymethyl)pyrimidine + ADP [RHEA:19893]

Sub-pathway: thiamine phosphate from 4-amino-2-methyl-5-diphosphomethylpyrimidine and 4-methyl-5-(2-phosphoethyl)-thiazole
Step 1 of 1: thiamine phosphate synthase (EC 2.5.1.3). Genes: thiE (AC230_08665, A0A0K9XI54)
  2-[(2R,5Z)-2-carboxy-4-methylthiazol-5(2H)-ylidene]ethyl phosphate + 4-amino-2-methyl-5-(diphosphooxymethyl)pyrimidine + 2 H(+) = thiamine phosphate + CO2 + diphosphate [RHEA:47844]
  2-(2-carboxy-4-methylthiazol-5-yl)ethyl phosphate + 4-amino-2-methyl-5-(diphosphooxymethyl)pyrimidine + 2 H(+) = thiamine phosphate + CO2 + diphosphate [RHEA:47848]
  4-methyl-5-(2-phosphooxyethyl)-thiazole + 4-amino-2-methyl-5-(diphosphooxymethyl)pyrimidine + H(+) = thiamine phosphate + diphosphate [RHEA:22328]

Sub-pathway: thiamine diphosphate from thiamine phosphate
Step 1 of 1: thiamine-phosphate kinase (EC 2.7.4.16). Genes: thiL (AC230_18460, A0A0K9XD11)
  thiamine phosphate + ATP = thiamine diphosphate + ADP [RHEA:15913]

Not placed at a step:
Member: tRNA uracil 4-sulfurtransferase (EC 2.8.1.4). Genes: thiI (AC230_07090, A0A0K9XIU3)
  [ThiI sulfur-carrier protein]-S-sulfanyl-L-cysteine + a uridine in tRNA + 2 reduced [2Fe-2S]-[ferredoxin] + ATP + H(+) = [ThiI sulfur-carrier protein]-L-cysteine + a 4-thiouridine in tRNA + 2 oxidized [2Fe-2S]-[ferredoxin] + AMP + diphosphate [RHEA:24176]
  [ThiS sulfur-carrier protein]-C-terminal Gly-Gly-AMP + S-sulfanyl-L-cysteinyl-[cysteine desulfurase] + AH2 = [ThiS sulfur-carrier protein]-C-terminal-Gly-aminoethanethioate + L-cysteinyl-[cysteine desulfurase] + A + AMP + 2 H(+) [RHEA:43340]
Member: phosphomethylpyrimidine synthase (EC 4.1.99.17). Genes: thiC (AC230_27485, A0A0K9X7K9)
  5-amino-1-(5-phospho-beta-D-ribosyl)imidazole + S-adenosyl-L-methionine = 4-amino-2-methyl-5-(phosphooxymethyl)pyrimidine + CO + 5'-deoxyadenosine + formate + L-methionine + 3 H(+) [RHEA:24840]
